Organism: Sphingomonas yantingensis. Proteins placed by automatic annotation (unreviewed entries).

Member: anhydro-N-acetylmuramic acid kinase (EC 2.7.1.170). Genes: anmK (FHR19_002933, A0A7W9EIU8)
  1,6-anhydro-N-acetyl-beta-muramate + ATP + H2O = N-acetyl-D-muramate 6-phosphate + ADP + H(+) [RHEA:24952]

Pathway: 1,6-anhydro-N-acetylmuramate degradation (amino-sugar metabolism) in Sphingomonas yantingensis.
